Target: HDGFL1
Organism: Homo sapiens
Evidence: text mining, prediction, high-throughput screens or automatic expansion of pathway diagrams; not curated as such by hand
Identifier: Q5TGJ6
Protein name: Hepatoma-derived growth factor-like protein 1

Text-mined or predicted regulation:
- Transcription factors without a cited paper, each regulates transcription of HDGFL1: CEBPA, CTCF, EGR1, ESR1, FOXA1, GATA2, GATA3, HNF4A, MITF, STAT1, TAL1, TFAP2C, TP53 [PAZAR, DoRothEA confidence D]

Intercellular roles and location: intracellular